MapMan bin: Protein biosynthesis > ribosome biogenesis > large ribosomal subunit (LSU) > LSU proteome > component RPL7a
Species: Setaria viridis
Database: MapMan bin assignment (PLAZA 5.0)
Identifier: 17.1.2.1.6
Parent bin: Protein biosynthesis > ribosome biogenesis > large ribosomal subunit (LSU) > LSU proteome

Genes assigned to this bin (3):
- LOC117842356 (large ribosomal subunit protein eL8y)
- LOC117853027 (large ribosomal subunit protein eL8y)
- LOC117860493 (large ribosomal subunit protein eL8y)
